# Virion - Human immunodeficiency virus - Pituophis catenifer annectens (San Diego gophersnake)
KEGG pathway pcae03260
Organism: Pituophis catenifer annectens (San Diego gophersnake) (Eukaryotes > Animals > Reptiles > Squamata)
Genes are placed on KEGG's reference pathway by orthology. The organism may not use every step.
Class: Genetic Information Processing > Information processing in viruses

Genes:
* CXCR4 (139327254): C-X-C chemokine receptor type 4 [K04189]
* CD4 (139311027): T-cell surface glycoprotein CD4 [K06454]
* 139310797: hepatic lectin-like [K06563]
